Complex: Predicted complex SLC22A17-TSPAN10
Organism: Homo sapiens
Complex Portal accession: CPX-16658

Components:
1. SLC22A17 (Solute carrier family 22 member 17, UniProt Q8WUG5)
2. TSPAN10 (Tetraspanin-10, UniProt Q9H1Z9)

hu.MAP: huMAP3_00446.1
Evidence: machine learning method evidence used in automatic assertion (ECO:0008004)